L-lysine biosynthesis via DAP pathway in Leuconostoc mesenteroides subsp. mesenteroides ATCC 8293

Class: Amino-acid biosynthesis. Proteins placed by automatic annotation (unreviewed entries).

Sub-pathway: (S)-tetrahydrodipicolinate from L-aspartate
Step 1 of 4: aspartate kinase (EC 2.7.2.4). Genes: LEUM_0784 (Q03Y29)
  L-aspartate + ATP = 4-phospho-L-aspartate + ADP [RHEA:23776]
Step 2 of 4: aspartate-semialdehyde dehydrogenase (EC 1.2.1.11). Genes: asd (LEUM_1940, Q03UW1)
  L-aspartate 4-semialdehyde + phosphate + NADP(+) = 4-phospho-L-aspartate + NADPH + H(+) [RHEA:24284]

Sub-pathway: L-lysine from DL-2,6-diaminopimelate
Step 1 of 1: diaminopimelate decarboxylase (EC 4.1.1.20). Genes: lysA (LEUM_0667, Q03YE5)
  meso-2,6-diaminopimelate + H(+) = L-lysine + CO2 [RHEA:15101]
